Organism: Flagellimonas zhangzhouensis. Proteins placed by automatic annotation (unreviewed entries).

Sub-pathway: UMP from uridine
Step 1 of 1: uridine/cytidine kinase (EC 2.7.1.48). Genes: SAMN04487892_0504 (A0A1H2R7W8)
  cytidine + ATP = CMP + ADP + H(+) [RHEA:24674]
  uridine + ATP = UMP + ADP + H(+) [RHEA:16825]

Pathway: UMP biosynthesis via salvage pathway (pyrimidine metabolism) in Flagellimonas zhangzhouensis.
